Pathway: Rho/Rac/Cdc42 mediated signaling pathway
Species: Chinchilla lanigera
Database: Rat Genome Database Pathway Ontology annotations
Description: Members of the Ras related Rho family of proteins control diverse processes such as actin cytoskeletal rearrangements, morphogenesis of dendritic spines, gene expression. Of note is the fact that cytoskeletal rearrangements, primarily actin remodeling have a role to play in vesicular trafficking, a process regulated by Rab proteins.
Identifier: PW:0000105
Parent terms: is a Ras superfamily mediated signaling pathway
Evidence codes: ISO sequence orthology

Genes annotated directly (23):
- Mapk8 (mitogen-activated protein kinase 8): ISO PMID:9487126
- Ppp5c (protein phosphatase 5 catalytic subunit): ISO PMID:16549782
- Sorbs1 (sorbin and SH3 domain containing 1): ISO PMID:24613967
- Tiam1 (TIAM Rac1 associated GEF 1): ISO PMID:24613967
- Jun (Jun proto-oncogene, AP-1 transcription factor subunit): ISO PMID:9487126
- Cdc42 (cell division cycle 42): ISO PMID:9487126
- Map2k4 (mitogen-activated protein kinase kinase 4): ISO PMID:9487126
- Rhoq (ras homolog family member Q): ISO PMID:24613967
- Rhoa (ras homolog family member A): ISO PMID:12239094; ISO PMID:12782387
- Cbl (Cbl proto-oncogene): ISO PMID:24613967
- Crk (CRK proto-oncogene, adaptor protein): ISO PMID:24613967
- Pak1 (p21 (RAC1) activated kinase 1): ISO PMID:24613967
- Rapgef1 (Rap guanine nucleotide exchange factor 1): ISO PMID:24613967
- Rac1 (Rac family small GTPase 1): ISO PMID:24613967; ISO PMID:9487126
- Dlc1 (DLC1 Rho GTPase activating protein): ISO PMID:7835339
- Plekhg4 (pleckstrin homology and RhoGEF domain containing G4): ISO PMID:24613967
- Baiap2 (BAR/IMD domain containing adaptor protein 2): ISO PMID:24613967
- Ednra (endothelin receptor type A): ISO PMID:16543720
- Flna (filamin A): ISO PMID:12239094
- Prex1 (phosphatidylinositol-3,4,5-trisphosphate dependent Rac exchange factor 1): ISO PMID:24613967
- Ptk2b (protein tyrosine kinase 2 beta): ISO PMID:15158121
- Iqgap1 (IQ motif containing GTPase activating protein 1): ISO PMID:24613967
- Adrb1 (adrenoceptor beta 1): ISO PMID:18306009
